Phenylalanine metabolism - Ochotona princeps (American pika)
KEGG pathway opi00360
Organism: Ochotona princeps (American pika) (Eukaryotes > Animals > Mammals > Lagomorpha)
The steps and any description are KEGG's general ones. This genome's genes are matched to them by orthology.
Class: Metabolism > Amino acid metabolism

## Reactions
  Phenylacetyl-CoA => Phenylacetylglycine. Phenylacetyl-CoA + Glycine <=> Phenylacetylglycine + CoA (R05841, EC 2.3.1.192). Catalysed by glycine N-phenylacetyltransferase: 101520259.
  Phenylpyruvate <=> L-Phenylalanine. L-Phenylalanine + 2-Oxoglutarate <=> Phenylpyruvate + L-Glutamate (R00694, EC 2.6.1.1, 2.6.1.5). Catalysed by tyrosine aminotransferase: TAT (101516104); aspartate aminotransferase, cytoplasmic: GOT1 (101516242), GOT1L1 (101516315); aspartate aminotransferase, mitochondrial: GOT2 (101534218).
  Phenylpyruvate => 2-Hydroxyphenylacetate. Phenylpyruvate + Oxygen <=> 2-Hydroxyphenylacetate + CO2 (R01372, EC 1.13.11.27). Catalysed by 4-hydroxyphenylpyruvate dioxygenase: HPD (101517193).
  Phenylacetaldehyde <=> Phenylacetic acid. Phenylacetaldehyde + NAD+ + H2O <=> Phenylacetic acid + NADH + H+ (R02536, EC 1.2.1.5). Catalysed by aldehyde dehydrogenase (NAD(P)+): 101528917, ALDH3B1 (101529412).
  Phenylacetaldehyde <=> Phenylacetic acid. Phenylacetaldehyde + NADP+ + H2O <=> Phenylacetic acid + NADPH + H+ (R02537, EC 1.2.1.5). Catalysed by aldehyde dehydrogenase (NAD(P)+): 101528917, ALDH3B1.
  Phenylpyruvate <=> 2-Hydroxy-3-phenylpropenoate (R01378, EC 5.3.2.1). Catalysed by phenylpyruvate tautomerase: 101526135, 101529650, MIF (101531276).
  L-Phenylalanine => Phenylpyruvate. L-Phenylalanine + H2O + Oxygen <=> Phenylpyruvate + Ammonia + Hydrogen peroxide (R00689, EC 1.4.3.2). Catalysed by L-amino-acid oxidase: IL4I1 (101528013), 101530470.
  L-Phenylalanine => Phenethylamine. L-Phenylalanine <=> Phenethylamine + CO2 (R00699, EC 4.1.1.28). Catalysed by aromatic-L-amino-acid/L-tryptophan decarboxylase: DDC (101533722).
  Phenethylamine <=> Phenylacetaldehyde. Phenethylamine + Oxygen + H2O <=> Phenylacetaldehyde + Ammonia + Hydrogen peroxide (R02613, EC 1.4.3.21, 1.4.3.4). Catalysed by monoamine oxidase: MAOA (101517490), MAOB (101517738); primary-amine oxidase: AOC2 (101523969), 101536476.
  L-Phenylalanine => L-Tyrosine. Tetrahydrobiopterin + L-Phenylalanine + Oxygen <=> Dihydrobiopterin + L-Tyrosine + H2O (R01795, EC 1.14.16.1). Catalysed by phenylalanine-4-hydroxylase: PAH (101525762).
